Organism: Dactylococcopsis salina PCC 8305, genome GCF_000317615.1 (Cyanobacteriota); 17 of 23 orthologous groups of one pathway present.

- AroGA, 3-deoxy-D-arabino-heptulosonate 7-phosphate (DAHP) synthase (COG2876; EC 2.5.1.54): DACSA_RS13465 (WP_015230283.1, 352 aa)
- AroB, 3-dehydroquinate synthetase (COG0337; EC 4.2.3.4): DACSA_RS01995 (WP_015228173.1, 367 aa), DACSA_RS07540 (WP_015229181.1, 585 aa)
- AroQ, 3-dehydroquinate dehydratase (COG0757; EC 4.2.1.10): DACSA_RS11115 (WP_015229847.1, 149 aa)
- AroE, Shikimate 5-dehydrogenase (COG0169; EC 1.1.1.25): DACSA_RS13245 (WP_051017378.1, 303 aa)
- AroK, Shikimate kinase (COG0703; EC 2.7.1.71): DACSA_RS03675 (WP_015228480.1, 186 aa)
- AroA, 5-enolpyruvylshikimate-3-phosphate synthase (COG0128; EC 2.5.1.19): DACSA_RS14890 (WP_015230541.1, 450 aa)
- AroC, Chorismate synthase (COG0082; EC 4.2.3.5): DACSA_RS00445 (WP_015227888.1, 376 aa)
- AroH, Chorismate mutase AroH (COG4401; EC 5.4.99.5): DACSA_RS04955 (WP_015228706.1, 129 aa)
- PheA2, Prephenate dehydratase (COG0077; EC 4.2.1.51): DACSA_RS14260 (WP_015230426.1, 283 aa)
- TyrA, Prephenate dehydrogenase (COG0287; EC 1.3.1.12): DACSA_RS03650 (WP_015228474.1, 281 aa)
- TrpE, Anthranilate/para-aminobenzoate synthases component I (COG0147): DACSA_RS04165 (WP_015228571.1, 504 aa), DACSA_RS09115 (WP_015229473.1, 463 aa)
- PabA, Anthranilate/para-aminobenzoate synthase component II (glutamine amidotransferase) (COG0512): DACSA_RS05765 (WP_015228844.1, 201 aa)
- TrpD, Anthranilate phosphoribosyltransferase glycosyltransferase domain (COG0547; EC 2.4.2.18): DACSA_RS16480 (WP_015230832.1, 350 aa), DACSA_RS16685 (WP_015230867.1, 348 aa)
- TrpF, Phosphoribosylanthranilate isomerase (COG0135; EC 5.3.1.24): DACSA_RS14805 (WP_015230525.1, 213 aa)
- TrpC, Indole-3-glycerol phosphate synthase (COG0134; EC 4.1.1.48): DACSA_RS16340 (WP_015230809.1, 295 aa)
- TrpA, Tryptophan synthase alpha chain (COG0159; EC 4.2.1.20): DACSA_RS14615 (WP_015230498.1, 264 aa)
- TrpB, Tryptophan synthase beta chain (COG0133; EC 4.2.1.20): DACSA_RS07650 (WP_015229209.1, 412 aa)
Not found in this genome: AroG1 (COG0722), AroG2 (COG3200), AroD (COG0710), AroK2 (COG1685), PheA (COG1605), TrpB2 (COG1350)

Pathway or system: Aromatic amino acid biosynthesis.
